Organism: Brassica oleracea
Source: MapMan bin assignment (PLAZA 5.0)

Component DRE2 (2):
BolC3t13511H, BolC9t58693H

Component TAH18 (2):
BolC3t16266H BolC5t33015H

MapMan bin: Coenzyme metabolism > iron-sulfur cluster assembly machinery > cytosolic CIA system > assembly phase > electron donor complex
Identifier: 7.11.3.1.1
Parent bin: Coenzyme metabolism > iron-sulfur cluster assembly machinery > cytosolic CIA system > assembly phase
Child terms with annotated genes: Coenzyme metabolism > iron-sulfur cluster assembly machinery > cytosolic CIA system > assembly phase > electron donor complex > component DRE2 (2); Coenzyme metabolism > iron-sulfur cluster assembly machinery > cytosolic CIA system > assembly phase > electron donor complex > component TAH18 (2)
